Bacterial secretion system - Glaesserella sp. 15-184
KEGG pathway gle03070
Organism: Glaesserella sp. 15-184 (Prokaryotes > Bacteria > other Gammaproteobacteria > Glaesserella)
Genes are placed on KEGG's reference pathway by orthology. The organism may not use every step.
Only part of this genome's gene assignments is listed here.
Class: Environmental Information Processing > Membrane transport

[Genes]
* CJD39_01340: preprotein translocase subunit SecA [K03070; EC 7.4.2.8]
* secD (CJD39_01280): preprotein translocase subunit SecD [K03072]
* secF (CJD39_01275): preprotein translocase subunit SecF [K03074]
* CJD39_08700: signal recognition particle protein [K03106; EC 3.6.5.4]
* tatC (CJD39_07680): sec-independent protein translocase protein TatC [K03118]
